MapMan bin: RNA processing > pre-mRNA splicing > U2-type-intron-specific major spliceosome > U4/U6 small nuclear ribonucleoprotein particle (snRNP) > protein factor (PRPF31)
Species: Sorghum bicolor
Database: MapMan bin assignment (PLAZA 5.0)
Identifier: 16.2.1.3.3
Parent bin: RNA processing > pre-mRNA splicing > U2-type-intron-specific major spliceosome > U4/U6 small nuclear ribonucleoprotein particle (snRNP)

Genes assigned to this bin (2):
- Sobic.004G250800
- LOC8055974 (U4/U6 small nuclear ribonucleoprotein Prp31 homolog)
